Organism: Micromonas commoda. Proteins placed by automatic annotation (unreviewed entries).

Other members. Genes: MICPUN_97504 (C1E7V2)

Pathway: GDP-L-fucose biosynthesis via de novo pathway (nucleotide-sugar biosynthesis) in Micromonas commoda.
